Organism: Segatella salivae DSM 15606. Proteins placed by automatic annotation (unreviewed entries).

Sub-pathway: isopentenyl diphosphate from 1-deoxy-D-xylulose 5-phosphate
Step 1 of 6: 1-deoxy-D-xylulose-5-phosphate reductoisomerase (EC 1.1.1.267). Genes: dxr (HMPREF9420_1976, E6MR58)
  2-C-methyl-D-erythritol 4-phosphate + NADP(+) = 1-deoxy-D-xylulose 5-phosphate + NADPH + H(+) [RHEA:13717]
Step 2 of 6: 2-C-methyl-D-erythritol 4-phosphate cytidylyltransferase (EC 2.7.7.60). Genes: ispD (HMPREF9420_2065, E6MRE7)
  2-C-methyl-D-erythritol 4-phosphate + CTP + H(+) = 4-CDP-2-C-methyl-D-erythritol + diphosphate [RHEA:13429]
Step 3 of 6: 4-(cytidine 5'-diphospho)-2-C-methyl-D-erythritol kinase (EC 2.7.1.148). Genes: ispE (HMPREF9420_0594, E6MM76)
  4-CDP-2-C-methyl-D-erythritol + ATP = 4-CDP-2-C-methyl-D-erythritol 2-phosphate + ADP + H(+) [RHEA:18437]
Step 4 of 6: 2-C-methyl-D-erythritol 2,4-cyclodiphosphate synthase (EC 4.6.1.12). Genes: ispF (HMPREF9420_2077, E6MRF9)
  4-CDP-2-C-methyl-D-erythritol 2-phosphate = 2-C-methyl-D-erythritol 2,4-cyclic diphosphate + CMP [RHEA:23864]
Step 5 of 6: (E)-4-hydroxy-3-methylbut-2-enyl-diphosphate synthase (flavodoxin) (EC 1.17.7.3). Genes: ispG (HMPREF9420_1691, E6MQC3)
  (2E)-4-hydroxy-3-methylbut-2-enyl diphosphate + oxidized [flavodoxin] + H2O + 2 H(+) = 2-C-methyl-D-erythritol 2,4-cyclic diphosphate + reduced [flavodoxin] [RHEA:43604]
Step 6 of 6: 4-hydroxy-3-methylbut-2-enyl diphosphate reductase (EC 1.17.7.4). Genes: ispH (HMPREF9420_0457, E6MLU0)
  dimethylallyl diphosphate + 2 oxidized [2Fe-2S]-[ferredoxin] + H2O = (2E)-4-hydroxy-3-methylbut-2-enyl diphosphate + 2 reduced [2Fe-2S]-[ferredoxin] + 2 H(+) [RHEA:24825]
  isopentenyl diphosphate + 2 oxidized [2Fe-2S]-[ferredoxin] + H2O = (2E)-4-hydroxy-3-methylbut-2-enyl diphosphate + 2 reduced [2Fe-2S]-[ferredoxin] + 2 H(+) [RHEA:24488]

Pathway: isopentenyl diphosphate biosynthesis via DXP pathway (isoprenoid biosynthesis) in Segatella salivae DSM 15606.
